Organism: Usitatibacter rugosus. Proteins placed by automatic annotation (unreviewed entries).

Sub-pathway: 2-hydroxy-3-oxobutyl phosphate from D-ribulose 5-phosphate
Step 1 of 1: 3,4-dihydroxy-2-butanone-4-phosphate synthase (EC 4.1.99.12). Genes: ribBA (DSM104443_01625, A0A6M4GTF1)
  D-ribulose 5-phosphate = (2S)-2-hydroxy-3-oxobutyl phosphate + formate + H(+) [RHEA:18457]

Sub-pathway: 5-amino-6-(D-ribitylamino)uracil from GTP
Step 2 of 4: diaminohydroxyphosphoribosylaminopyrimidine deaminase (EC 3.5.4.26); 5-amino-6-(5-phosphoribosylamino)uracil reductase (EC 1.1.1.193). Genes: ribD (DSM104443_01622, A0A6M4GUM7)
  2,5-diamino-6-hydroxy-4-(5-phosphoribosylamino)-pyrimidine + H2O + H(+) = 5-amino-6-(5-phospho-D-ribosylamino)uracil + NH4(+) [RHEA:21868]
  5-amino-6-(5-phospho-D-ribitylamino)uracil + NADP(+) = 5-amino-6-(5-phospho-D-ribosylamino)uracil + NADPH + H(+) [RHEA:17845]

Sub-pathway: riboflavin from 2-hydroxy-3-oxobutyl phosphate and 5-amino-6-(D-ribitylamino)uracil
Step 1 of 2: 6,7-dimethyl-8-ribityllumazine synthase (EC 2.5.1.78). Genes: ribH (DSM104443_01626, A0A6M4GU57)
  (2S)-2-hydroxy-3-oxobutyl phosphate + 5-amino-6-(D-ribitylamino)uracil = 6,7-dimethyl-8-(1-D-ribityl)lumazine + phosphate + 2 H2O + H(+) [RHEA:26152]

Pathway: riboflavin biosynthesis (cofactor biosynthesis) in Usitatibacter rugosus.
